Trehalose biosynthesis in Haloterrigena salina JCM 13891

Class: Glycan biosynthesis. Proteins placed by automatic annotation (unreviewed entries).

Member: trehalose-phosphatase (EC 3.1.3.12). Genes: C477_16640 (M0BYW7)
  alpha,alpha-trehalose 6-phosphate + H2O = alpha,alpha-trehalose + phosphate [RHEA:23420]
